Organism: Calotropis gigantea
Source: CgiganteaCyc enzyme list, placed on PMN pathways by enzyme name (computationally predicted pathway/genome database)

Reactions in order:
1. IMP + H2O + NAD+ <=> XMP + NADH + H+ (EC 1.1.1.205)
   enzyme: inosine 5'-monophosphate dehydrogenase, encoded by CAL_G006126
2. XMP + H2O + L-glutamine + ATP => 2 H+ + L-glutamate + GMP + diphosphate + AMP (EC 6.3.5.2)
   enzyme: xanthosine-5'-phosphate:L-glutamine amido-ligase (AMP-forming), encoded by CAL_G005502, CAL_G005486, CAL_G005485
3. ATP + GMP <=> ADP + GDP (EC 2.7.4.8)
   enzyme: guanylate kinase, encoded by CAL_G000538, CAL_G016423
4. ATP + GDP => ADP + GTP (EC 2.7.4.6)
   no enzyme is linked to this step in the database

Genes (6): CAL_G006126, CAL_G005502, CAL_G005486, CAL_G005485, CAL_G000538, CAL_G016423

The pathway described above is: guanosine ribonucleotides de novo biosynthesis

Identifier: PWY-7221
Pathway class: Purine Riboucleotide De Novo Biosynthesis
Part of: superpathway of purine nucleotides de novo biosynthesis I; superpathway of guanosine nucleotides de novo biosynthesis I
Linked pathways: IMP -> Inosine-5'-phosphate Biosynthesis; GDP -> guanosine deoxyribonucleotides de novo biosynthesis I; GTP -> guanosine deoxyribonucleotides de novo biosynthesis II
Evidence in the reference record: experimental

Summary (from the reference record of this pathway):
The first purine nucleotide that is synthesized de novo is IMP. IMP is converted to XMP by the enzyme inosine 5'-monophosphate dehydrogenase, and the latter is converted to the first guanosine nucleotide, GMP, by the action of GMP synthetase, an enzyme that can use either glutamine or ammonia as substrate. GMP is phosphorylated to GDP and subsequently to GTP by the enzymes guanylate kinase and nucleoside diphosphate kinase, respectively. In bacterial systems genetic studies indicate that the majority of de novo purine biosynthetic genes are unlinked but may act as a single unit of regulation controlled by the `purR' repressor protein [PMID 2404765].
